MapMan bin: Vesicle trafficking > retrograde trafficking > vesicle tethering > COG tethering complex > component COG8
Species: Manihot esculenta
Database: MapMan bin assignment (MapMan store resource 540)
Identifier: 22.2.3.1.8
Parent bin: Vesicle trafficking > retrograde trafficking > vesicle tethering > COG tethering complex

Genes assigned to this bin (1):
- LOC110603858 (conserved oligomeric Golgi complex subunit 8)
